Gluconeogenesis in Pseudideonella sakaiensis

Class: Carbohydrate biosynthesis. Proteins placed by automatic annotation (unreviewed entries).

Member: phosphoenolpyruvate carboxykinase (GTP) (EC 4.1.1.32). Genes: pckG (ISF6_2330, A0A0K8P2T9)
  oxaloacetate + GTP = phosphoenolpyruvate + GDP + CO2 [RHEA:10388]
Member: pyruvate, water dikinase (EC 2.7.9.2). Genes: ISF6_4844 (A0A0K8P6Z7)
  pyruvate + ATP + H2O = phosphoenolpyruvate + AMP + phosphate + 2 H(+) [RHEA:11364]
Member: glucose-6-phosphate isomerase (EC 5.3.1.9). Genes: pgi (ISF6_4130, A0A0K8P5Q6)
  alpha-D-glucose 6-phosphate = beta-D-fructose 6-phosphate [RHEA:11816]
Member: triose-phosphate isomerase (EC 5.3.1.1). Genes: tpiA (ISF6_1345, A0A0K8NYU1)
  D-glyceraldehyde 3-phosphate = dihydroxyacetone phosphate [RHEA:18585]
